Pathway: D-Amino acid metabolism - Sulfurovum mangrovi
KEGG pathway smab00470
Organism: Sulfurovum mangrovi (Prokaryotes > Bacteria > Campylobacterota > Sulfurovum)
The steps and any description are KEGG's general ones. This genome's genes are matched to them by orthology.
Class: Metabolism > Metabolism of other amino acids

[Reactions]
L-Alanine <=> D-Alanine (R00401, EC 5.1.1.1). Catalysed by alanine racemase: LN246_11600.
D-Alanine => D-Alanyl-D-alanine. ATP + 2 D-Alanine <=> ADP + Orthophosphate + D-Alanyl-D-alanine (R01150, EC 6.3.2.4). Catalysed by D-alanine-D-alanine ligase: LN246_01065.
D-Glutamine => D-Glutamate. D-Glutamine + H2O <=> D-Glutamate + Ammonia (R01579, EC 3.5.1.2). Catalysed by phosphoribosylformylglycinamidine synthase subunit PurQ / glutaminase: purQ (LN246_07355).
D-Glutamate => UDP-N-acetylmuramoyl-L-alanyl-D-glutamate. ATP + UDP-N-acetylmuramoyl-L-alanine + D-Glutamate <=> ADP + Orthophosphate + UDP-N-acetylmuramoyl-L-alanyl-D-glutamate (R02783, EC 6.3.2.9). Catalysed by UDP-N-acetylmuramoylalanine--D-glutamate ligase: murD (LN246_11875).
N-Acetyl-D-glutamate <=> N-Acetyl-L-glutamate (R13097, EC 5.1.1.25). Catalysed by L-Ala-D/L-Glu epimerase / N-acetyl-D-glutamate racemase: LN246_07030.
L-Glutamate <=> D-Glutamate (R00260, EC 5.1.1.3). Catalysed by glutamate racemase: murI (LN246_10825).
LL-2,6-Diaminoheptanedioate <=> meso-2,6-Diaminoheptanedioate (R02735, EC 5.1.1.7). Catalysed by diaminopimelate epimerase: dapF (LN246_12920).
meso-2,6-Diaminoheptanedioate => L-Lysine. meso-2,6-Diaminoheptanedioate <=> L-Lysine + CO2 (R00451, EC 4.1.1.20). Catalysed by diaminopimelate decarboxylase: lysA (LN246_11290).
